# OMERI02G25190 targets

Organism: Oryza meridionalis
Source: PlantRegMap
Method: promoter scan with the factor's binding motif, no further support

Genes with the motif in their promoter (821):
MED10, MLO, NCRNA_10, NCRNA_1007, NCRNA_111, NCRNA_1249, NCRNA_1263, NCRNA_1266, NCRNA_127, NCRNA_1371, NCRNA_1375, NCRNA_1393, NCRNA_1401, NCRNA_1432, NCRNA_167, NCRNA_1738, NCRNA_1890, NCRNA_198, NCRNA_2014, NCRNA_205, NCRNA_219, NCRNA_226, NCRNA_287, NCRNA_345, NCRNA_350,
NCRNA_371, NCRNA_409, NCRNA_431, NCRNA_461, NCRNA_468, NCRNA_536, NCRNA_615, NCRNA_633, NCRNA_654, NCRNA_6702, NCRNA_6723, NCRNA_6781, NCRNA_6997, NCRNA_7106, NCRNA_714, NCRNA_7207, NCRNA_75, NCRNA_824, NCRNA_844, NCRNA_939, NCRNA_947, OMERI01G00450, OMERI01G01080, OMERI01G01210, OMERI01G01280,
OMERI01G02710, OMERI01G02720, OMERI01G02730, OMERI01G03030, OMERI01G03370, OMERI01G04520, OMERI01G04680, OMERI01G04990, OMERI01G05110, OMERI01G05770, OMERI01G05810, OMERI01G05840, OMERI01G05930, OMERI01G06480, OMERI01G06560, OMERI01G07170, OMERI01G07300, OMERI01G07410, OMERI01G07480, OMERI01G08140, OMERI01G08600, OMERI01G09440, OMERI01G09450, OMERI01G10070, OMERI01G10200,
OMERI01G10500, OMERI01G10570, OMERI01G10790, OMERI01G10900, OMERI01G11360, OMERI01G11480, OMERI01G11730, OMERI01G11910, OMERI01G12860, OMERI01G13040, OMERI01G13450, OMERI01G14060, OMERI01G14670, OMERI01G14720, OMERI01G15430, OMERI01G16460, OMERI01G17270, OMERI01G17340, OMERI01G17450, OMERI01G18420, OMERI01G18590, OMERI01G18650, OMERI01G18690, OMERI01G18740, OMERI01G19030,
OMERI01G19050, OMERI01G19460, OMERI01G19640, OMERI01G19720, OMERI01G19730, OMERI01G20210, OMERI01G20270, OMERI01G20430, OMERI01G20570, OMERI01G22200, OMERI01G22440, OMERI01G22670, OMERI01G23380, OMERI01G24300, OMERI01G25480, OMERI01G25860, OMERI01G25870, OMERI01G27160, OMERI01G27560, OMERI01G28490, OMERI01G29080, OMERI01G29320, OMERI01G29920, OMERI01G31420, OMERI01G32920,
OMERI01G33210, OMERI01G33250, OMERI01G33330, OMERI01G33390, OMERI01G33400, OMERI01G34160, OMERI01G34880, OMERI01G36080, OMERI01G36400, OMERI01G37060, OMERI01G37070, OMERI01G37180, OMERI01G37860, OMERI01G39150, OMERI01G39450, OMERI01G39560, OMERI01G39610, OMERI01G40060, OMERI01G40660, OMERI01G41140, OMERI01G41480, OMERI01G41490, OMERI01G41550, OMERI01G42150, OMERI02G00250,
OMERI02G00310, OMERI02G00460, OMERI02G00850, OMERI02G00900, OMERI02G00910, OMERI02G01080, OMERI02G01120, OMERI02G01530, OMERI02G02550, OMERI02G03190, OMERI02G03560, OMERI02G03860, OMERI02G03890, OMERI02G04100, OMERI02G04250, OMERI02G04470, OMERI02G04480, OMERI02G04600, OMERI02G04960, OMERI02G05660, OMERI02G06150, OMERI02G06260, OMERI02G07110, OMERI02G07480, OMERI02G07840,
OMERI02G07880, OMERI02G08310, OMERI02G08360, OMERI02G08630, OMERI02G09090, OMERI02G09370, OMERI02G10120, OMERI02G10180, OMERI02G10240, OMERI02G10270, OMERI02G10280, OMERI02G10450, OMERI02G10790, OMERI02G11020, OMERI02G11750, OMERI02G12010, OMERI02G12130, OMERI02G12440, OMERI02G12450, OMERI02G13790, OMERI02G13980, OMERI02G14190, OMERI02G15030, OMERI02G15240, OMERI02G15340,
OMERI02G15380, OMERI02G15470, OMERI02G15570, OMERI02G15630, OMERI02G16140, OMERI02G16160, OMERI02G16220, OMERI02G16890, OMERI02G17450, OMERI02G18150, OMERI02G18230, OMERI02G18350, OMERI02G19960, OMERI02G20770, OMERI02G20950, OMERI02G21610, OMERI02G23130, OMERI02G23170, OMERI02G23730, OMERI02G24060, OMERI02G24070, OMERI02G24530, OMERI02G24950, OMERI02G25460, OMERI02G25720,
OMERI02G27770, OMERI02G27930, OMERI02G28440, OMERI02G29360, OMERI02G30210, OMERI02G30790, OMERI02G31280, OMERI02G31680, OMERI02G32530, OMERI02G33140, OMERI02G33330, OMERI02G33370, OMERI02G34080, OMERI02G34450, OMERI02G34780, OMERI02G34950, OMERI02G35080, OMERI02G35410, OMERI02G35700, OMERI02G35820, OMERI02G36330, OMERI03G00060, OMERI03G00190, OMERI03G00230, OMERI03G00670,
OMERI03G00720, OMERI03G01230, OMERI03G02590, OMERI03G03800, OMERI03G04010, OMERI03G04200, OMERI03G04720, OMERI03G05150, OMERI03G06220, OMERI03G06550, OMERI03G06660, OMERI03G07980, OMERI03G08170, OMERI03G09020, OMERI03G09510, OMERI03G10680, OMERI03G11460, OMERI03G12010, OMERI03G12210, OMERI03G12970, OMERI03G13840, OMERI03G14320, OMERI03G15060, OMERI03G16450, OMERI03G16490,
OMERI03G18070, OMERI03G18420, OMERI03G18570, OMERI03G18680, OMERI03G19120, OMERI03G19390, OMERI03G19430, OMERI03G19850, OMERI03G20020, OMERI03G20590, OMERI03G21180, OMERI03G21610, OMERI03G22200, OMERI03G22310, OMERI03G22600, OMERI03G22800, OMERI03G22890, OMERI03G23150, OMERI03G23400, OMERI03G25150, OMERI03G25380, OMERI03G25770, OMERI03G26210, OMERI03G26470, OMERI03G27270,
OMERI03G27390, OMERI03G27680, OMERI03G28360, OMERI03G28530, OMERI03G28590, OMERI03G29730, OMERI03G29860, OMERI03G30070, OMERI03G30300, OMERI03G30380, OMERI03G30760, OMERI03G31090, OMERI03G31150, OMERI03G31230, OMERI03G31720, OMERI03G31850, OMERI03G32440, OMERI03G33840, OMERI03G33950, OMERI03G34250, OMERI03G34290, OMERI03G34580, OMERI03G34830, OMERI03G35100, OMERI03G35240,
OMERI03G35820, OMERI03G35840, OMERI03G36490, OMERI03G36990, OMERI03G37110, OMERI03G37250, OMERI03G37290, OMERI03G37740, OMERI03G37760, OMERI04G00300, OMERI04G00340, OMERI04G02550, OMERI04G02660, OMERI04G02690, OMERI04G04030, OMERI04G04380, OMERI04G04440, OMERI04G04450, OMERI04G05300, OMERI04G06150, OMERI04G06720, OMERI04G06880, OMERI04G07190, OMERI04G07480, OMERI04G07520,
OMERI04G07760, OMERI04G08240, OMERI04G08780, OMERI04G09350, OMERI04G11040, OMERI04G11570, OMERI04G11620, OMERI04G12320, OMERI04G13510, OMERI04G14060, OMERI04G14200, OMERI04G14650, OMERI04G14680, OMERI04G15810, OMERI04G16050, OMERI04G16160, OMERI04G16460, OMERI04G16700, OMERI04G17750, OMERI04G17820, OMERI04G19160, OMERI04G19250, OMERI04G19720, OMERI04G19780, OMERI04G19980,
OMERI04G20610, OMERI04G20660, OMERI04G20890, OMERI04G20980, OMERI04G21190, OMERI04G21740, OMERI04G22100, OMERI04G22180, OMERI04G22530, OMERI04G22740, OMERI04G23040, OMERI04G23940, OMERI04G24950, OMERI04G25480, OMERI04G25490, OMERI04G25680, OMERI04G25780, OMERI04G26060, OMERI04G26130, OMERI04G26250, OMERI05G00210, OMERI05G00470, OMERI05G00480, OMERI05G00670, OMERI05G00710,
OMERI05G01190, OMERI05G01380, OMERI05G01470, OMERI05G02610, OMERI05G02750, OMERI05G02840, OMERI05G03000, OMERI05G03210, OMERI05G03280, OMERI05G03680, OMERI05G03750, OMERI05G03990, OMERI05G04290, OMERI05G04620, OMERI05G04990, OMERI05G05060, OMERI05G05830, OMERI05G06110, OMERI05G06380, OMERI05G06520, OMERI05G06870, OMERI05G06920, OMERI05G07110, OMERI05G09010, OMERI05G09380,
OMERI05G09710, OMERI05G09760, OMERI05G10870, OMERI05G10910, OMERI05G11440, OMERI05G11670, OMERI05G11890, OMERI05G12040, OMERI05G12520, OMERI05G12640, OMERI05G13140, OMERI05G15350, OMERI05G15490, OMERI05G15700, OMERI05G15860, OMERI05G16460, OMERI05G17290, OMERI05G17710, OMERI05G18310, OMERI05G18340, OMERI05G18890, OMERI05G19150, OMERI05G19590, OMERI05G20110, OMERI05G21610,
OMERI05G21620, OMERI05G22110, OMERI05G22330, OMERI05G22770, OMERI05G23500, OMERI05G23740, OMERI05G24000, OMERI06G00130, OMERI06G00640, OMERI06G00800, OMERI06G00830, OMERI06G00890, OMERI06G00910, OMERI06G00930, OMERI06G01090, OMERI06G01610, OMERI06G02560, OMERI06G02870, OMERI06G02910, OMERI06G03340, OMERI06G03730, OMERI06G03840, OMERI06G04060, OMERI06G04140, OMERI06G04240,
OMERI06G04350, OMERI06G04960, OMERI06G05560, OMERI06G05790, OMERI06G06140, OMERI06G06420, OMERI06G06820, OMERI06G06930, OMERI06G06960, OMERI06G07100, OMERI06G08020, OMERI06G08790, OMERI06G09760, OMERI06G10010, OMERI06G10580, OMERI06G12120, OMERI06G12310, OMERI06G12360, OMERI06G12390, OMERI06G13530, OMERI06G14120, OMERI06G14300, OMERI06G14940, OMERI06G15600, OMERI06G15750,
OMERI06G16740, OMERI06G16760, OMERI06G17060, OMERI06G17090, OMERI06G17720, OMERI06G17880, OMERI06G18180, OMERI06G18340, OMERI06G18400, OMERI06G18740, OMERI06G18780, OMERI06G19460, OMERI06G19710, OMERI06G19960, OMERI06G20600, OMERI06G20800, OMERI06G22270, OMERI06G23540, OMERI06G25270, OMERI06G25280, OMERI06G26250, OMERI06G26380, OMERI06G26650, OMERI07G00340, OMERI07G00510,
OMERI07G00720, OMERI07G00990, OMERI07G01520, OMERI07G01550, OMERI07G01640, OMERI07G01760, OMERI07G01970, OMERI07G02360, OMERI07G03000, OMERI07G03400, OMERI07G03610, OMERI07G04600, OMERI07G05390, OMERI07G06400, OMERI07G06750, OMERI07G06790, OMERI07G07970, OMERI07G08140, OMERI07G08200, OMERI07G08250, OMERI07G09540, OMERI07G10860, OMERI07G10970, OMERI07G11380, OMERI07G12630,
OMERI07G12890, OMERI07G13060, OMERI07G13110, OMERI07G13470, OMERI07G14010, OMERI07G14470, OMERI07G15030, OMERI07G15050, OMERI07G15170, OMERI07G15260, OMERI07G15740, OMERI07G16740, OMERI07G17050, OMERI07G17500, OMERI07G17510, OMERI07G18800, OMERI07G19060, OMERI07G19090, OMERI07G19210, OMERI07G19560, OMERI07G19570, OMERI07G20520, OMERI07G20630, OMERI07G22290, OMERI07G22490,
OMERI07G22550, OMERI07G23580, OMERI07G23810, OMERI08G00250, OMERI08G00320, OMERI08G00360, OMERI08G00790, OMERI08G00920, OMERI08G01230, OMERI08G02250, OMERI08G02560, OMERI08G03150, OMERI08G03680, OMERI08G03900, OMERI08G04260, OMERI08G05100, OMERI08G05130, OMERI08G05730, OMERI08G06450, OMERI08G07110, OMERI08G07270, OMERI08G07390, OMERI08G07770, OMERI08G07990, OMERI08G08110,
OMERI08G08240, OMERI08G09210, OMERI08G10190, OMERI08G11050, OMERI08G11310, OMERI08G11430, OMERI08G11440, OMERI08G12090, OMERI08G12320, OMERI08G12550, OMERI08G12790, OMERI08G13050, OMERI08G14780, OMERI08G15010, OMERI08G15280, OMERI08G15460, OMERI08G15700, OMERI08G15860, OMERI08G15910, OMERI08G16060, OMERI08G16240, OMERI08G16960, OMERI08G17200, OMERI08G17500, OMERI08G17690,
OMERI08G17720, OMERI08G18130, OMERI08G18280, OMERI08G18570, OMERI08G18580, OMERI09G00130, OMERI09G00160, OMERI09G00350, OMERI09G00550, OMERI09G00600, OMERI09G00680, OMERI09G00800, OMERI09G01770, OMERI09G02120, OMERI09G03340, OMERI09G03900, OMERI09G04370, OMERI09G04460, OMERI09G04560, OMERI09G04590, OMERI09G05480, OMERI09G05890, OMERI09G06460, OMERI09G06580, OMERI09G06840,
OMERI09G08320, OMERI09G08880, OMERI09G09890, OMERI09G10920, OMERI09G11230, OMERI09G11550, OMERI09G11570, OMERI09G12450, OMERI09G13700, OMERI09G14630, OMERI09G14720, OMERI10G00130, OMERI10G00700, OMERI10G00910, OMERI10G01850, OMERI10G01950, OMERI10G02330, OMERI10G02590, OMERI10G02920, OMERI10G03020, OMERI10G03380, OMERI10G03850, OMERI10G03950, OMERI10G04030, OMERI10G04200,
OMERI10G04280, OMERI10G04880, OMERI10G05290, OMERI10G05450, OMERI10G07100, OMERI10G07710, OMERI10G07770, OMERI10G08400, OMERI10G08790, OMERI10G08810, OMERI10G08860, OMERI10G09590, OMERI10G09810, OMERI10G10320, OMERI10G10520, OMERI10G10660, OMERI10G10740, OMERI10G10790, OMERI10G10980, OMERI10G11520, OMERI10G11730, OMERI10G11880, OMERI10G12350, OMERI10G12550, OMERI10G12770,
OMERI10G13600, OMERI10G13620, OMERI10G13850, OMERI10G14160, OMERI10G14320, OMERI10G15080, OMERI10G15170, OMERI11G00150, OMERI11G00420, OMERI11G00740, OMERI11G01080, OMERI11G01380, OMERI11G01390, OMERI11G01850, OMERI11G02080, OMERI11G02240, OMERI11G05230, OMERI11G05510, OMERI11G06460, OMERI11G06590, OMERI11G06840, OMERI11G06960, OMERI11G07030, OMERI11G07080, OMERI11G07220,
OMERI11G07460, OMERI11G08100, OMERI11G08190, OMERI11G08340, OMERI11G08470, OMERI11G09280, OMERI11G09370, OMERI11G10050, OMERI11G10530, OMERI11G10760, OMERI11G11560, OMERI11G11780, OMERI11G12270, OMERI11G12710, OMERI11G12750, OMERI11G13370, OMERI11G13610, OMERI11G14310, OMERI11G15030, OMERI11G15680, OMERI11G16080, OMERI11G16770, OMERI11G17070, OMERI11G17560, OMERI11G18020,
OMERI11G18470, OMERI11G18710, OMERI11G18720, OMERI11G18910, OMERI11G19030, OMERI11G19050, OMERI12G00270, OMERI12G00590, OMERI12G01230, OMERI12G01940, OMERI12G02360, OMERI12G02470, OMERI12G02490, OMERI12G02560, OMERI12G03220, OMERI12G03740, OMERI12G04770, OMERI12G05270, OMERI12G05410, OMERI12G05530, OMERI12G06260, OMERI12G06680, OMERI12G07220, OMERI12G07880, OMERI12G07900,
OMERI12G08350, OMERI12G09170, OMERI12G09580, OMERI12G09590, OMERI12G09620, OMERI12G09900, OMERI12G10440, OMERI12G10450, OMERI12G10690, OMERI12G11380, OMERI12G11430, OMERI12G11440, OMERI12G11630, OMERI12G12080, OMERI12G12430, OMERI12G12560, OMERI12G12770, OMERI12G13040, OMERI12G13380, OMERI12G13490, OMERI12G13550, OMERI12G13930, OMERI12G14030, OMERI12G14050, OMERI12G14200,
OMERI12G14480, OMERI12G14520, OMERI12G14650, OMERI12G14690, OMERI12G14730, TRNA_109, TRNA_187, TRNA_207, TRNA_308, TRNA_332, TRNA_34, TRNA_376, TRNA_395, TRNA_453, TRNA_46, TRNA_489, TRNA_522, TRNA_535, TRNA_542, TRNA_548, TRNA_79
